MapMan bin: Clade-specific metabolism > Brassicaceae > glucosinolate biosynthesis > methylthioalkylmalate isomerase heterodimer > small subunit
Species: Marchantia polymorpha
Database: MapMan bin assignment (PLAZA 5.0)
Identifier: 30.1.1.3.2
Parent bin: Clade-specific metabolism > Brassicaceae > glucosinolate biosynthesis > methylthioalkylmalate isomerase heterodimer

Genes assigned to this bin (1):
- Mapoly0001s0104
